# Protein translocation > chloroplast > inner envelope TIC translocation system > AAA-ATPase motor complex > FtsH12-FtsHi subcomplex > component FtsHi

Organism: Sequoiadendron giganteum
Source: MapMan bin assignment (PLAZA 5.0)

Genes assigned to this bin (2):
- SEGI_17156
- SEGI_09696

Identifier: 23.1.3.4.1.2
Parent bin: Protein translocation > chloroplast > inner envelope TIC translocation system > AAA-ATPase motor complex > FtsH12-FtsHi subcomplex
